Organism: Camptotheca acuminata
Source: CacuminataCyc enzyme list, placed on PMN pathways by enzyme name (computationally predicted pathway/genome database)
The source copy stores no step order; order and directions below are inferred from shared metabolites.

Steps:
1. L-glutamate + H+ => 4-aminobutanoate + CO2 (EC 4.1.1.15)
   enzyme: glutamate decarboxylase A, encoded by CACGENE18965, CACGENE18966, CACGENE02423, CACGENE23529, CACGENE04024
2. 4-aminobutanoate + 2-oxoglutarate => succinate semialdehyde + L-glutamate (EC 2.6.1.19)
   enzyme: 4-aminobutyrate aminotransferase, encoded by CACGENE16121, CACGENE05986
3. succinate semialdehyde + H2O + NAD+ => succinate + NADH + 2 H+ (EC 1.2.1.24)
   enzyme: succinate semialdehyde dehydrogenase (NAD+), encoded by CACGENE07428, CACGENE09307, CACGENE15095
4. 2 L-glutamate + 2 oxidized ferredoxin [iron-sulfur] cluster <=> 2-oxoglutarate + L-glutamine + 2 reduced ferredoxin [iron-sulfur] cluster + 2 H+ (EC 1.4.7.1)
   enzyme: glutamate synthase (ferredoxin), encoded by CACGENE21330

Genes (11): CACGENE18965, CACGENE18966, CACGENE02423, CACGENE23529, CACGENE04024, CACGENE16121, CACGENE05986, CACGENE07428, CACGENE09307, CACGENE15095, CACGENE21330

The pathway described above is: GABA shunt II

Identifier: PWY-8346
Pathway class: 4-Aminobutanoate Degradation; L-glutamate Degradation
Sub-pathways: 4-aminobutanoate degradation I
Expected taxonomic range: Viridiplantae; Cyanobacteriota
